Organism: Homo sapiens

Components:
1. MMUT (Methylmalonyl-CoA mutase, mitochondrial, UniProt P22033)
2. NARS2 (Asparaginyl-tRNA synthetase, UniProt Q96I59)

hu.MAP: huMAP3_08662.1
Evidence: machine learning method evidence used in automatic assertion (ECO:0008004)

Complex: Predicted complex MMUT-NARS2
Complex Portal accession: CPX-20824